Glycolysis in Candidatus Nitrosacidococcus tergens

Genome GCF_902810445.1 (Gammaproteobacteria); 11 of 18 orthologous groups present.

- Glk, Glucokinase (COG0837; EC 2.7.1.2): NSCAC_RS04595 (WP_197743689.1, 338 aa)
  D-glucose + ATP = D-glucose 6-phosphate + ADP + H(+)
- Pgi, Glucose-6-phosphate isomerase (COG0166; EC 5.3.1.9): NSCAC_RS05485 (WP_197743841.1, 550 aa)
  alpha-D-glucose 6-phosphate = beta-D-fructose 6-phosphate
- PfkA, 6-phosphofructokinase, ATP- or PPi-dependent (COG0205; EC 2.7.1.11;EC 2.7.1.90): NSCAC_RS06885 (WP_197744087.1, 421 aa)
  beta-D-fructose 6-phosphate + ATP = beta-D-fructose 1,6-bisphosphate + ADP + H(+); beta-D-fructose 6-phosphate + diphosphate = beta-D-fructose 1,6-bisphosphate + phosphate + H(+)
- RbsK, 6-phosphofructokinase, ribokinase family (COG0524; EC 2.7.1.11): NSCAC_RS01220 (WP_197744626.1, 313 aa), NSCAC_RS06895 (WP_197744089.1, 292 aa)
  beta-D-fructose 6-phosphate + ATP = beta-D-fructose 1,6-bisphosphate + ADP + H(+)
- Fba, Fructose bisphosphate aldolase, class II (COG0191; EC 4.1.2.13): NSCAC_RS01030 (WP_197744595.1, 354 aa)
  beta-D-fructose 1,6-bisphosphate = D-glyceraldehyde 3-phosphate + dihydroxyacetone phosphate
- TpiA, Triosephosphate isomerase (COG0149; EC 5.3.1.1): NSCAC_RS01125 (WP_197744609.1, 252 aa)
  D-glyceraldehyde 3-phosphate = dihydroxyacetone phosphate
- GapA, Glyceraldehyde-3-phosphate dehydrogenase (COG0057; EC 1.2.1.12): NSCAC_RS01015 (WP_197744592.1, 337 aa)
  D-glyceraldehyde 3-phosphate + phosphate + NAD(+) = (2R)-3-phospho-glyceroyl phosphate + NADH + H(+)
- Pgk, 3-phosphoglycerate kinase (COG0126; EC 2.7.2.3): NSCAC_RS01020 (WP_197744593.1, 393 aa)
  (2R)-3-phosphoglycerate + ATP = (2R)-3-phospho-glyceroyl phosphate + ADP
- GpmA, Phosphoglycerate mutase, BPG-dependent (COG0588; EC 5.4.2.11): NSCAC_RS03440 (WP_197745026.1, 239 aa)
  (2R)-2-phosphoglycerate = (2R)-3-phosphoglycerate
- Eno, Enolase (COG0148; EC 4.2.1.11): NSCAC_RS03900 (WP_197745102.1, 424 aa)
  (2R)-2-phosphoglycerate = phosphoenolpyruvate + H2O
- PykF, Pyruvate kinase (COG0469; EC 2.7.1.40): NSCAC_RS01025 (WP_197744594.1, 487 aa), NSCAC_RS04755 (WP_197743720.1, 481 aa)
  pyruvate + ATP = phosphoenolpyruvate + ADP + H(+)
Not found in this genome: Hxk (COG5026), OxdD (COG2140), Pfk2 (COG4809), Fba1 (COG3588), FbaB (COG1830), GpmI (COG0696), ApgM (COG3635)
